L-proline biosynthesis in Prochlorothrix hollandica PCC 9006 = CALU 1027

Class: Amino-acid biosynthesis. Proteins placed by automatic annotation (unreviewed entries).

Sub-pathway: L-glutamate 5-semialdehyde from L-glutamate
Step 1 of 2: glutamate 5-kinase (EC 2.7.2.11). Genes: proB (PROH_06215, A0A0M2Q2L0)
  L-glutamate + ATP = L-glutamyl 5-phosphate + ADP [RHEA:14877]
Step 2 of 2: glutamate-5-semialdehyde dehydrogenase (EC 1.2.1.41). Genes: proA (PROH_11465, A0A0M2PUV7), proA (PROH_12920, A0A0M2PYN2)
  L-glutamate 5-semialdehyde + phosphate + NADP(+) = L-glutamyl 5-phosphate + NADPH + H(+) [RHEA:19541]

Sub-pathway: L-proline from L-glutamate 5-semialdehyde
Step 1 of 1: pyrroline-5-carboxylate reductase (EC 1.5.1.2). Genes: proC (PROH_08460, A0A0M2PUS0)
  L-proline + NADP(+) = (S)-1-pyrroline-5-carboxylate + NADPH + 2 H(+) [RHEA:14109]
  L-proline + NAD(+) = (S)-1-pyrroline-5-carboxylate + NADH + 2 H(+) [RHEA:14105]
